UDP-alpha-D-xylose biosynthesis in Denitrovibrio acetiphilus DSM 12809

Class: Nucleotide-sugar biosynthesis. Proteins placed by automatic annotation (unreviewed entries).

Other members. Genes: Dacet_2440 (D4H3U9)
